Organism: Bifidobacterium moraviense. Proteins placed by automatic annotation (unreviewed entries).

Sub-pathway: L-isoleucine from 2-oxobutanoate
Step 1 of 4: acetolactate synthase (EC 2.2.1.6). Genes: G1C96_1360 (A0A7Y0F2D3), G1C96_1361 (A0A7Y0F499)
  2 pyruvate + H(+) = (2S)-2-acetolactate + CO2 [RHEA:25249]
Step 2 of 4: ketol-acid reductoisomerase (NADP(+)) (EC 1.1.1.86); ketol-acid reductoisomerase [NAD(P)(+)] (EC 1.1.1.383). Genes: ilvC (G1C96_1385, A0A7Y0F2N5)
  (2R)-2,3-dihydroxy-3-methylbutanoate + NADP(+) = (2S)-2-acetolactate + NADPH + H(+) [RHEA:22068]
  (2R,3R)-2,3-dihydroxy-3-methylpentanoate + NADP(+) = (S)-2-ethyl-2-hydroxy-3-oxobutanoate + NADPH + H(+) [RHEA:13493]
Step 3 of 4: dihydroxy-acid dehydratase (EC 4.2.1.9). Genes: ilvD (G1C96_0538, A0A7Y0HX67)
  (2R,3R)-2,3-dihydroxy-3-methylpentanoate = (S)-3-methyl-2-oxopentanoate + H2O [RHEA:27694]
  (2R)-2,3-dihydroxy-3-methylbutanoate = 3-methyl-2-oxobutanoate + H2O [RHEA:24809]
Step 4 of 4: branched-chain-amino-acid transaminase (EC 2.6.1.42). Genes: G1C96_0210 (A0A7Y0HYR8)
  L-isoleucine + 2-oxoglutarate = (S)-3-methyl-2-oxopentanoate + L-glutamate [RHEA:24801]
  L-leucine + 2-oxoglutarate = 4-methyl-2-oxopentanoate + L-glutamate [RHEA:18321]
  L-valine + 2-oxoglutarate = 3-methyl-2-oxobutanoate + L-glutamate [RHEA:24813]

Pathway: L-isoleucine biosynthesis (amino-acid biosynthesis) in Bifidobacterium moraviense.
